Organism: Mesorhizobium hawassense. Proteins placed by automatic annotation (unreviewed entries).

Member: 4-hydroxybenzoate polyprenyltransferase (EC 2.5.1.39). Genes: ubiA (DPM33_02475, A0A330I162)
  all-trans-octaprenyl diphosphate + 4-hydroxybenzoate = 4-hydroxy-3-(all-trans-octaprenyl)benzoate + diphosphate [RHEA:27782]
Member: 2-methoxy-6-polyprenyl-1,4-benzoquinol methylase (EC 2.1.1.201); demethylmenaquinone methyltransferase (EC 2.1.1.163). Genes: ubiE (DPM33_06145, A0A330HW63)
  a 2-methoxy-6-(all-trans-polyprenyl)benzene-1,4-diol + S-adenosyl-L-methionine = a 5-methoxy-2-methyl-3-(all-trans-polyprenyl)benzene-1,4-diol + S-adenosyl-L-homocysteine + H(+) [RHEA:28286]
  a 2-demethylmenaquinol + S-adenosyl-L-methionine = a menaquinol + S-adenosyl-L-homocysteine + H(+) [RHEA:42640]
Member: 3-demethylubiquinol 3-O-methyltransferase (EC 2.1.1.64); 2-polyprenyl-6-hydroxyphenol methylase (EC 2.1.1.222). Genes: ubiG (DPM33_28060, A0A330HGB5)
  a 3-demethylubiquinol + S-adenosyl-L-methionine = a ubiquinol + S-adenosyl-L-homocysteine + H(+) [RHEA:44380]
  a 3-(all-trans-polyprenyl)benzene-1,2-diol + S-adenosyl-L-methionine = a 2-methoxy-6-(all-trans-polyprenyl)phenol + S-adenosyl-L-homocysteine + H(+) [RHEA:31411]
Other members. Genes: DPM33_33375 (A0A330H2Z4), DPM33_29550 (A0A330HKU9), DPM33_21890 (A0A330HM52), ubiB (DPM33_06140, A0A330I4X1)

Pathway: ubiquinone biosynthesis (cofactor biosynthesis) in Mesorhizobium hawassense.
